Gut microbiome atlas model msp_1377: Selenocompound metabolism
Organism: Collinsella sp. UBA1690 (metagenomic species pangenome msp_1377)
6 reactions.
The model file names no subsystems; reactions are grouped by the subsystem or pathway that their identifiers have in BiGG, VMH, KEGG or MetaCyc, so a group may be only a fragment of its pathway.

1. Selenomethionine methanethiol-lyase (deaminating) (rxn03263), EC 4.4.1.11
   H2O + Selenomethionine <=> NH3 + 2-Oxobutyrate + Methaneselenol  (cytosol)

2. O-Succinyl-L-homoserine succinate-lyase (adding cysteine) (rxn03383), EC 2.5.1.48
   Selenocysteine + O-Succinylhomoserine <=> Succinate + H+ + Selenocystathionine  (cytosol)

3. Selenocystathionine L-homocysteine-lyase (deaminating) (rxn03379), EC 4.4.1.8
   H2O + Selenocystathionine => NH3 + Pyruvate + Selenohomocysteine  (cytosol)

4. O-Phosphorylhomoserine succinate-lyase (adding cysteine) (rxn06820), EC 2.5.1.48
   Selenocysteine + O-Phosphorylhomoserine <=> Phosphate + H+ + Selenocystathionine  (cytosol)

5. Hydrogen selenide:NADP+ oxidoreductase (rxn11571), EC 1.8.1.-
   3 NADPH + 3 H+ + Selenite => 3 H2O + 3 NADP + Selenide  (cytosol)

6. ATP:selenide, water phosphotransferase (rxn02569), EC 2.7.9.3
   H2O + ATP + Selenide <=> Phosphate + AMP + 2 H+ + Selenophosphate  (cytosol)